Organism: Zestomonas carbonaria. Proteins placed by automatic annotation (unreviewed entries).

Sub-pathway: CDP-diacylglycerol from sn-glycerol 3-phosphate
Step 1 of 3: glycerol-3-phosphate 1-O-acyltransferase (EC 2.3.1.15). Genes: plsB (PSEWESI4_01848, A0A7U7I8S6)
  sn-glycerol 3-phosphate + an acyl-CoA = a 1-acyl-sn-glycero-3-phosphate + CoA [RHEA:15325]
Step 3 of 3: phosphatidate cytidylyltransferase (EC 2.7.7.41). Genes: cdsA (PSEWESI4_02570, A0A7U7ENP4)
  a 1,2-diacyl-sn-glycero-3-phosphate + CTP + H(+) = a CDP-1,2-diacyl-sn-glycerol + diphosphate [RHEA:16229]

Pathway: CDP-diacylglycerol biosynthesis (phospholipid metabolism) in Zestomonas carbonaria.
